Glycosaminoglycan degradation - Muscardinus avellanarius (hazel dormouse)
KEGG pathway mave00531
Organism: Muscardinus avellanarius (hazel dormouse)
Derived from the reference map by orthology, which does not show that the pathway is active here.
Only part of this genome's gene assignments is listed here.
Class: Metabolism > Glycan biosynthesis and metabolism

[Reactions]
- Heparan sulfate <=> (GlcA)2 (GlcN)1 (GlcNAc)1 (LIdoA)1 (S)4. Heparan sulfate + H2O <=> Heparan sulfate + G13034 (R07811, EC 3.2.1.166, 3.2.1.-). Catalysed by heparanase: HPSE (308264686); heparanase 2: HPSE2 (308262058).
- (GlcA)2 (GlcN)1 (GlcNAc)1 (LIdoA)1 (S)3 => (GlcA)2 (GlcN)1 (GlcNAc)1 (S)3. G13035 + H2O <=> G13036 + L-Iduronic acid (R07813, EC 3.2.1.76). Catalysed by L-iduronidase: IDUA (308264184).
- (GlcA)2 (GlcN)1 (GlcNAc)1 (S)2 => (GlcA)2 (GlcNAc)2 (S)2. Acetyl-CoA + G13037 <=> CoA + G13038 (R07815, EC 2.3.1.78). Catalysed by heparan-alpha-glucosaminide N-acetyltransferase: HGSNAT (308272817).
- (GlcA)1 (GlcNAc)1 (S)1 => (GlcA)1 (GlcNAc)1. G09660 + H2O <=> G02632 + Sulfate (R07819, EC 3.1.6.14). Catalysed by N-acetylglucosamine-6-sulfatase: GNS (308269763).
- (Gal)2 (GlcNAc)2 (S)3 => (Gal)2 (GlcNAc)2 (S)2. G01945 + H2O <=> G01977 + Sulfate (R07806, EC 3.1.6.4). Catalysed by N-acetylgalactosamine-6-sulfatase: GALNS (308268941).
- (Gal)1 (GlcNAc)2 (S)2 => (Gal)1 (GlcNAc)2 (S)1. G13073 + H2O <=> G13074 + Sulfate (R07808, EC 3.1.6.14). Catalysed by N-acetylglucosamine-6-sulfatase: GNS.
- (GalNAc)2 (GlcA)1 (LIdoA)1 (S)2 => (GalNAc)2 (GlcA)1 (S)2. G13042 + H2O <=> G12336 + L-Iduronic acid (R07822, EC 3.2.1.76). Catalysed by L-iduronidase: IDUA.
